# Phenylalanine, tyrosine and tryptophan biosynthesis - Sedimentisphaera cyanobacteriorum L21-RPul-D3
KEGG pathway pbu00400
Organism: Sedimentisphaera cyanobacteriorum L21-RPul-D3 (Prokaryotes > Bacteria > Planctomycetota > Sedimentisphaera)
Projected from a reference pathway through KEGG orthologs, so not all of it need apply to this organism.
Class: Metabolism > Amino acid metabolism

Shikimate pathway, phosphoenolpyruvate + erythrose-4P => chorismate (module M00022, complete in this genome)
1) Phosphoenolpyruvate + D-Erythrose 4-phosphate => 2-Dehydro-3-deoxy-D-arabino-heptonate 7-phosphate. Phosphoenolpyruvate + D-Erythrose 4-phosphate + H2O <=> 2-Dehydro-3-deoxy-D-arabino-heptonate 7-phosphate + Orthophosphate (R01826, EC 2.5.1.54). Catalysed by 3-deoxy-7-phosphoheptulonate synthase: aroF_1 (L21SP3_00573); 3-deoxy-7-phosphoheptulonate synthase: aroF_2 (L21SP3_01802).
2) 2-Dehydro-3-deoxy-D-arabino-heptonate 7-phosphate => 3-Dehydroquinate. 2-Dehydro-3-deoxy-D-arabino-heptonate 7-phosphate <=> 3-Dehydroquinate + Orthophosphate (R03083, EC 4.2.3.4). Catalysed by 3-dehydroquinate synthase: aroB (L21SP3_01903).
3) 3-Dehydroquinate <=> 3-Dehydroshikimate. 3-Dehydroquinate <=> 3-Dehydroshikimate + H2O (R03084, EC 4.2.1.10). Catalysed by 3-dehydroquinate dehydratase / shikimate dehydrogenase: aroE (L21SP3_01427).
4) 3-Dehydroshikimate <=> Shikimate. Shikimate + NADP+ <=> 3-Dehydroshikimate + NADPH + H+ (R02413, EC 1.1.1.25). Catalysed by 3-dehydroquinate dehydratase / shikimate dehydrogenase: aroE.
5) Shikimate => Shikimate 3-phosphate. ATP + Shikimate <=> ADP + Shikimate 3-phosphate (R02412, EC 2.7.1.71). Catalysed by shikimate kinase: aroK (L21SP3_01794).
6) Shikimate 3-phosphate <=> 5-O-(1-Carboxyvinyl)-3-phosphoshikimate. Phosphoenolpyruvate + Shikimate 3-phosphate <=> Orthophosphate + 5-O-(1-Carboxyvinyl)-3-phosphoshikimate (R03460, EC 2.5.1.19). Catalysed by 3-phosphoshikimate 1-carboxyvinyltransferase: aroA (L21SP3_01172).
7) 5-O-(1-Carboxyvinyl)-3-phosphoshikimate => Chorismate. 5-O-(1-Carboxyvinyl)-3-phosphoshikimate <=> Chorismate + Orthophosphate (R01714, EC 4.2.3.5). Catalysed by chorismate synthase: aroC_1 (L21SP3_00552), aroC_2 (L21SP3_02288).

Tryptophan biosynthesis, chorismate => tryptophan (module M00023, complete in this genome)
1) Chorismate => Anthranilate. Chorismate + Ammonia <=> Anthranilate + Pyruvate + H2O (R00985, EC 4.1.3.27). Catalysed by anthranilate synthase component I: trpE (L21SP3_00211); anthranilate synthase component II: pabA (L21SP3_00210). Alternatively: Chorismate + L-Glutamine <=> Anthranilate + Pyruvate + L-Glutamate (R00986, EC 4.1.3.27). Catalysed by anthranilate synthase component I: trpE; anthranilate synthase component II: pabA.
2) Anthranilate <=> N-(5-Phospho-D-ribosyl)anthranilate. N-(5-Phospho-D-ribosyl)anthranilate + Diphosphate <=> Anthranilate + 5-Phospho-alpha-D-ribose 1-diphosphate (R01073, EC 2.4.2.18). Catalysed by anthranilate phosphoribosyltransferase: trpD2 (L21SP3_00209).
3) N-(5-Phospho-D-ribosyl)anthranilate <=> 1-(2-Carboxyphenylamino)-1-deoxy-D-ribulose 5-phosphate (R03509, EC 5.3.1.24). Catalysed by phosphoribosylanthranilate isomerase: trpF (L21SP3_00207).
4) 1-(2-Carboxyphenylamino)-1-deoxy-D-ribulose 5-phosphate <=> Indoleglycerol phosphate. 1-(2-Carboxyphenylamino)-1-deoxy-D-ribulose 5-phosphate <=> Indoleglycerol phosphate + CO2 + H2O (R03508, EC 4.1.1.48). Catalysed by indole-3-glycerol phosphate synthase: trpC (L21SP3_00208).
5) Indoleglycerol phosphate <=> L-Tryptophan. L-Serine + Indoleglycerol phosphate <=> L-Tryptophan + D-Glyceraldehyde 3-phosphate + H2O (R02722, EC 4.2.1.20). Catalysed by tryptophan synthase alpha chain: trpA (L21SP3_00205); tryptophan synthase beta chain: trpB_1 (L21SP3_00206), trpB_2 (L21SP3_01001).

Tyrosine biosynthesis, chorismate => HPP => tyrosine (module M00025, partly present)
1) Chorismate <=> Prephenate (R01715, EC 5.4.99.5). Catalysed by chorismate mutase / prephenate dehydratase: pheA (L21SP3_01724).
2) Prephenate <=> 3-(4-Hydroxyphenyl)pyruvate. Prephenate + NAD+ <=> 3-(4-Hydroxyphenyl)pyruvate + CO2 + NADH + H+ (R01728, EC 1.3.1.12). Catalysed by prephenate dehydrogenase: tyrC (L21SP3_00543).
3) 3-(4-Hydroxyphenyl)pyruvate <=> L-Tyrosine. L-Tyrosine + 2-Oxoglutarate <=> 3-(4-Hydroxyphenyl)pyruvate + L-Glutamate (R00734, EC 2.6.1.1, 2.6.1.9). Catalysed by aspartate aminotransferase: aspC (L21SP3_00258), L21SP3_01267; histidinol-phosphate aminotransferase: hisC (L21SP3_00196).

Further reactions
  Prephenate => Phenylpyruvate. Prephenate <=> Phenylpyruvate + H2O + CO2 (R01373, EC 4.2.1.51). Catalysed by chorismate mutase / prephenate dehydratase: pheA.
  Phenylpyruvate <=> L-Phenylalanine. L-Phenylalanine + 2-Oxoglutarate <=> Phenylpyruvate + L-Glutamate (R00694, EC 2.6.1.1, 2.6.1.9). Catalysed by aspartate aminotransferase: aspC, L21SP3_01267; histidinol-phosphate aminotransferase: hisC.
  L-Arogenate => L-Phenylalanine. L-Arogenate <=> L-Phenylalanine + H2O + CO2 (R00691, EC 4.2.1.51). Catalysed by chorismate mutase / prephenate dehydratase: pheA.
  Indoleglycerol phosphate <=> Indole. Indoleglycerol phosphate <=> Indole + D-Glyceraldehyde 3-phosphate (R02340, EC 4.2.1.20). Catalysed by tryptophan synthase alpha chain: trpA; tryptophan synthase beta chain: trpB_1, trpB_2.
  Indole => L-Tryptophan. L-Serine + Indole <=> L-Tryptophan + H2O (R00674, EC 4.2.1.20). Catalysed by tryptophan synthase alpha chain: trpA; tryptophan synthase beta chain: trpB_1, trpB_2.

Modules complete in this genome
  Shikimate pathway, phosphoenolpyruvate + erythrose-4P => chorismate (M00022)
  Tryptophan biosynthesis, chorismate => tryptophan (M00023)
